Amino acid metabolism > degradation > aromatic amino acid
Salvia bowleyana, MapMan bin assignment (PLAZA 5.0)

Identifier: 4.2.8
Parent bin: Amino acid metabolism > degradation
Child terms with annotated genes: Amino acid metabolism > degradation > aromatic amino acid > aromatic-amino-acid aminotransferase (1); Amino acid metabolism > degradation > aromatic amino acid > aromatic amino acid decarboxylase (5); Amino acid metabolism > degradation > aromatic amino acid > tyrosine (14)

Amino acid metabolism > degradation > aromatic amino acid > aromatic-amino-acid aminotransferase (1):
- SalBow2G0681

Amino acid metabolism > degradation > aromatic amino acid > aromatic amino acid decarboxylase (5):
- SalBow4G2876
- SalBow7G0708
- SalBow7G4244
- SalBow8G4675
- SalBow8G5189

Amino acid metabolism > degradation > aromatic amino acid > tyrosine (14):
SalBow7G1115, SalBow3G4388, SalBow5G4353, SalBow5G1731, SalBow7G1587, SalBow7G1182, SalBow7G0424, SalBow7G4435, SalBow3G3421, SalBow7G2382, SalBow7G4348, SalBow8G2024, SalBow7G3431, SalBow8G4076
